A KEGG organism pathway
Organism: Bradyrhizobium huanghuaihaiense CB3035
Projected from a reference pathway through KEGG orthologs, so not all of it need apply to this organism.
Only part of this genome's gene assignments is listed here.

Genes
  N2603_02300: MBOAT family protein [K19294]

This pathway is Exopolysaccharide biosynthesis - Bradyrhizobium huanghuaihaiense CB3035.
KEGG pathway bhua00543
Class: Metabolism > Glycan biosynthesis and metabolism
